# Cell cycle organisation > organelle division > plastid division > thylakoid integrity regulatory factor (FZL)

Organism: Avicennia marina
Source: MapMan bin assignment (PLAZA 5.0)

Genes assigned to this bin (1):
- MSTRG.21562

Identifier: 13.6.1.7
Parent bin: Cell cycle organisation > organelle division > plastid division
